L-isoleucine biosynthesis in Marinirhabdus gelatinilytica

Class: Amino-acid biosynthesis. Proteins placed by automatic annotation (unreviewed entries).

Sub-pathway: L-isoleucine from 2-oxobutanoate
Step 4 of 4: branched-chain-amino-acid transaminase (EC 2.6.1.42). Genes: C8D94_104128 (A0A370Q8S0)
  L-valine + 2-oxoglutarate = 3-methyl-2-oxobutanoate + L-glutamate [RHEA:24813]
  L-leucine + 2-oxoglutarate = 4-methyl-2-oxopentanoate + L-glutamate [RHEA:18321]
  L-isoleucine + 2-oxoglutarate = (S)-3-methyl-2-oxopentanoate + L-glutamate [RHEA:24801]
